Terpenoid backbone biosynthesis in Ligilactobacillus araffinosus DSM 20653
Subsystem of Lactobacillus aviarius subsp. araffinosus DSM 20653 (Tjmoutinho/Lactobacillus), a genome-scale metabolic model of Ligilactobacillus araffinosus DSM 20653. It holds 9 reactions and 8 genes.
The model file names no subsystems; reactions are grouped by the subsystem or pathway that their identifiers have in BiGG, VMH, KEGG or MetaCyc, so a group may be only a fragment of its pathway.

1. ATP:(R)-mevalonate 5-phosphotransferase, EC 2.7.1.36
   ATP + Mevalonic acid <=> ADP + H+ + 5-phosphomevalonate  (cytosol)
   Genes: 1423820_._4_._peg_._1113 or 1423820_._4_._peg_._1372

2. ATP:(R)-5-phosphomevalonate phosphotransferase, EC 2.7.4.2
   ATP + H+ + 5-phosphomevalonate <=> ADP + 5-diphosphomevalonate  (cytosol)
   Genes: 1423820_._4_._peg_._1111

3. ATP:(R)-5-diphosphomevalonate carboxy-lyase (adding ATP; isopentenyl-diphosphate-forming), EC 4.1.1.33
   ATP + 5-diphosphomevalonate => ADP + Phosphate + CO2 + Isopentenyldiphosphate  (cytosol)
   Genes: 1423820_._4_._peg_._1112

4. Isopentenyl-diphosphate delta3-delta2-isomerase, EC 5.3.3.2
   Isopentenyldiphosphate <=> DMAPP  (cytosol)
   Genes: 1423820_._4_._peg_._1110

5. Dimethylallyl-diphosphate:isopentenyl-diphosphate, EC 2.5.1.1
   Isopentenyldiphosphate + DMAPP => PPi + H+ + Geranyldiphosphate  (cytosol)
   Genes: 1423820_._4_._peg_._1090

6. Geranyl-diphosphate:isopentenyl-diphosphate geranyltrans-transferase, EC 2.5.1.10
   Isopentenyldiphosphate + Geranyldiphosphate => PPi + H+ + Farnesyldiphosphate  (cytosol)
   Genes: 1423820_._4_._peg_._1090 or 1423820_._4_._peg_._1090

7. Undecaprenyl diphosphate synthase, EC 2.5.1.31
   8 Isopentenyldiphosphate + Farnesyldiphosphate <=> 8 PPi + 8 H+ + Bactoprenyl diphosphate  (cytosol)
   Genes: 1423820_._4_._peg_._756

8. (2E,6E)-farnesyl-diphosphate:isopentenyl-diphosphate farnesyltranstransferase (adding 3 isopentenyl units), EC 2.5.1.83
   3 Isopentenyldiphosphate + Farnesyldiphosphate => 3 PPi + 3 H+ + all-trans-Hexaprenyl diphosphate  (cytosol)

9. (R)-Mevalonate:NAD+ oxidoreductase (CoA-acetylating), EC 1.1.1.88
   2 NAD + CoA + Mevalonic acid <=> 2 NADH + 2 H+ + HMG-CoA  (cytosol)
   Genes: 1423820_._4_._peg_._1408

Genes: 1423820_._4_._peg_._1110, 1423820_._4_._peg_._1112, 1423820_._4_._peg_._1113, 1423820_._4_._peg_._1372, 1423820_._4_._peg_._1408, 1423820_._4_._peg_._1090, 1423820_._4_._peg_._1111, 1423820_._4_._peg_._756